# Coenzyme metabolism > prenylquinone biosynthesis > 4-hydroxybenzoate biosynthesis > p-coumarate:CoA ligase (4CL)

Organism: Glycine max
Source: MapMan bin assignment (PLAZA 5.0)

Genes assigned to this bin (9):
- 4CL1 (4-coumarate:coenzyme A ligase)
- LOC100779668 (4-coumarate--CoA ligase 2)
- LOC100790396 (4-coumarate--CoA ligase 2)
- 4CL3 (4-coumarate:CoA ligase isoenzyme 3)
- LOC100810418 (4-coumarate--CoA ligase 1)
- Glyma.01G232400
- LOC100780741 (4-coumarate--CoA ligase 2)
- 4CL2 (4-coumarate--CoA ligase 2)
- LOC100819192 (4-coumarate--CoA ligase 1)

Identifier: 7.8.1.1
Parent bin: Coenzyme metabolism > prenylquinone biosynthesis > 4-hydroxybenzoate biosynthesis
